# mRNA surveillance pathway - Halorubrum sp. PV6
KEGG pathway halp03015
Organism: Halorubrum sp. PV6 (Prokaryotes > Archaea > Methanobacteriota > Halorubrum)
The steps and any description are KEGG's general ones. This genome's genes are matched to them by orthology.
Only part of this genome's gene assignments is listed here.
Class: Genetic Information Processing > Translation

Genes
prf1 (DOS48_00855): peptide chain release factor subunit 1 [K03265]
